# C-type lectin receptor signaling pathway - Zootoca vivipara (common lizard)
KEGG pathway zvi04625
Organism: Zootoca vivipara (common lizard) (Eukaryotes > Animals > Reptiles > Squamata)
Genes are placed on KEGG's reference pathway by orthology. The organism may not use every step.
Class: Organismal Systems > Immune system

Interactions and regulation (reference wiring, genes placed by orthology):
  LSP1 indirectly activates HRAS group (HRAS, KRAS, NRAS, MRAS, RRAS2, RRAS, 118094849 [KRAS]) by phosphorylation.
  HRAS group activates RAF1.
  RAF1 activates RELA by phosphorylation.
  RELA binds RELB.
  The complex of RELA + RELB induces expression of IL12B and IL1B/118086854 [IL1B].
  Calcium cation activates CALM1 group (CALM1, CALM2, CALM3, CALML6, CALML4, 118076518 [CALM], 118077433 [CALM], 118091433 [CALM]).
  CALM1 group activates PPP3CA group (PPP3CA, PPP3CB, PPP3CC, PPP3R1, 118077690 [PPP3R]).
  PPP3CA group activates NFATC1 group (NFATC1, NFATC2, NFATC3, NFATC4) by dephosphorylation.
  The complex of NLRP6 + LOC118095381 activates CASP4.
  RELB binds NFKB2.
  NFATC1 group induces expression of IL10, EGR2/EGR3 and PTGS2/118089145 [PTGS2].
  D-Mannose activates LOC118077881/LOC118078531.
  LOC118077881/LOC118078531 binds LSP1.
  LSP1 binds ARHGEF12/118076234 [ARHGEF12].
  LSP1 indirectly activates SRC.
  ARHGEF12/118076234 [ARHGEF12] activates HRAS group and RHOA/118097793 [RHOA].
  RHOA/118097793 [RHOA] indirectly activates PAK1.
  PAK1 activates RAF1 by phosphorylation.
  RAF1 binds KSR1 and PLK3.
  RELA binds NFKB1.
  SRC activates RAF1 by phosphorylation.
  FCER1G binds SYK.
  SYK activates CARD9.
  CARD9 binds BCL10.
  BCL10 binds MALT1.
  CBLB inhibits SYK by ubiquitination.
  SYK activates PLCG2.
  SYK binds PTPN11/118086429 [PTPN11].
  SYK indirectly activates MAP3K14 by phosphorylation.
  PLCG2 activates D-myo-Inositol 1,4,5-trisphosphate and Diacylglycerol.
  D-myo-Inositol 1,4,5-trisphosphate activates ITPR1/ITPR2/ITPR3.
  MAP3K14 activates CHUK by phosphorylation.
  CHUK activates NFKB2 by phosphorylation.
  PRKCD activates MAPK1/MAPK3.
  PRKCD activates CARD9 by phosphorylation.
  MAPK1/MAPK3 indirectly activates Hydrogen peroxide/Hydroxyl radical.
  Hydrogen peroxide/Hydroxyl radical activates NLRP6.
  NLRP6 binds LOC118095381.
  The complex of CARD9 + BCL10 + MALT1 activates the complex of IKBKG + CHUK/IKBKB, MAPK14 group (MAPK14, MAPK13, MAPK11, MAPK12), MAPK9/MAPK10/MAPK8 and MAPK1/MAPK3.
  MAPK1/MAPK3 activates JUN by phosphorylation.
  MAPK9/MAPK10/MAPK8 activates JUN by phosphorylation.
  MAPK14 group activates JUN by phosphorylation.
  The complex of IKBKG + CHUK/IKBKB phosphorylates NFKBIA.
  NFKBIA dissociates from the complex of NFKB1 + RELA.
  The complex of CARD9 + BCL10 + MALT1 activates the complex of IKBKG + CHUK/IKBKB, MAPK14 group, MAPK9/MAPK10/MAPK8 and MAPK1/MAPK3.
  The complex of IKBKG + CHUK/IKBKB phosphorylates NFKBIA.
  NFKBIA dissociates from the complex of NFKB1 + RELA.
  IKBKG binds CHUK/IKBKB.
  JUN induces expression of IL12B.
  The complex of NFKB1 + RELA induces expression of IL1B/118086854 [IL1B], TNF, IL6, IL12B, IL10 and IL23A.
  L-Fucose activates LOC118077881/LOC118078531.
  LSP1 binds IKBKE and CYLD group (CYLD, 118089226 [CYLD], 118089857 [CYLD], 118095149 [CYLD]).
  IKBKE activates STAT1 by phosphorylation.
  IKBKE inhibits CYLD group by phosphorylation.
  CYLD group inhibits BCL3.
  MAPKAPK2 activates LSP1 by phosphorylation.
  The complex of NFKB1 + RELA induces expression of IL6, IL10 and IL12B.
  IRF9 binds STAT1.
  STAT1 binds STAT2.
  The complex of NFKB1 + RELA induces expression of IL6, IL23A, IL1B/118086854 [IL1B] and TNF.
  The complex of STAT2 + STAT1 + IRF9 induces expression of IL17D.
  Mycobacterial trehalose dimycolate activates 118095588 [CLEC4D].
  118095588 [CLEC4D] binds FCER1G.
  The complex of CARD9 + BCL10 + MALT1 activates the complex of IKBKG + CHUK/IKBKB.
  The complex of CARD9 + BCL10 + MALT1 indirectly activates PIK3CD group (PIK3CD, PIK3CB, PIK3CA, PIK3R1, PIK3R2, PIK3R3, 118095035 [PIK3CA_B_D]).
  PIK3CD group indirectly activates AKT1/AKT3/AKT2.
  AKT1/AKT3/AKT2 activates MDM2 by phosphorylation.
  The complex of IKBKG + CHUK/IKBKB phosphorylates NFKBIA.
  NFKBIA dissociates from the complex of NFKB1 + RELA.
  MDM2 binds IRF1.
  BCL3 binds NFKB1.
  The complex of BCL3 + NFKB1 induces expression of IL10 and LOC118096740.
  The complex of BCL3 + NFKB1 represses expression of IL6, IL12B and IL23A.
  The complex of MDM2 + IRF1 represses expression of IL12B.
  FCER1G binds 118095588 [CLEC4D].
  The complex of CARD9 + BCL10 + MALT1 activates the complex of IKBKG + CHUK/IKBKB.
  NFKB1 binds RELA.
  The complex of NFKB1 + RELA induces expression of IL6, IL23A, IL12B and IL1B/118086854 [IL1B].
  NFATC1 group induces expression of IL17D.

Genes:
  PIK3CD (118087296): phosphatidylinositol 4,5-bisphosphate 3-kinase catalytic subunit delta isoform isoform X1 [K00922; EC 2.7.1.153]
  PIK3CB (118093522): phosphatidylinositol 4,5-bisphosphate 3-kinase catalytic subunit beta isoform isoform X1 [K00922; EC 2.7.1.153]
  PIK3CA (118093528): phosphatidylinositol 4,5-bisphosphate 3-kinase catalytic subunit alpha isoform isoform X1 [K00922; EC 2.7.1.153]
  118095035: phosphatidylinositol 4,5-bisphosphate 3-kinase catalytic subunit alpha isoform-like isoform X1 [K00922; EC 2.7.1.153]
  CASP4 (118097339): caspase-4 isoform X1 [K01370; EC 3.4.22.36]
  118076518: calmodulin-1 [K02183]
  118077433: troponin C, skeletal muscle-like [K02183]
  CALM1 (118078175): calmodulin-1 isoform X1 [K02183]
  CALM2 (118083088): calmodulin-2 [K02183]
  CALM3 (118087100): calmodulin-3 [K02183]
  CALML6 (118087202): calmodulin-like protein 6 [K02183]
  118091433: calmodulin-like [K02183]
  CALML4 (118092532): calmodulin-like protein 4 [K02183]
  NFKB1 (118083370): nuclear factor NF-kappa-B p105 subunit [K02580]
  PIK3R1 (118077038): phosphatidylinositol 3-kinase regulatory subunit alpha isoform X1 [K02649]
  PIK3R2 (118085906): phosphatidylinositol 3-kinase regulatory subunit beta [K02649]
  PIK3R3 (118088990): phosphoinositide-3-kinase regulatory subunit alpha/beta/delta [K02649]
  HRAS (118088586): GTPase HRas [K02833]
  TNF (118076151): tumor necrosis factor [K03156]
  PPP3CA (118083590): serine/threonine-protein phosphatase 2B catalytic subunit alpha isoform isoform X1 [K04348; EC 3.1.3.16]
  PPP3CB (118096206): serine/threonine-protein phosphatase 2B catalytic subunit beta isoform isoform X1 [K04348; EC 3.1.3.16]
  PPP3CC (118097100): serine/threonine-protein phosphatase 2B catalytic subunit gamma isoform isoform X1 [K04348; EC 3.1.3.16]
  RAF1 (118080671): RAF proto-oncogene serine/threonine-protein kinase isoform X1 [K04366; EC 2.7.11.1]
  MAPK1 (118075832): mitogen-activated protein kinase 1 [K04371; EC 2.7.11.24]
  MAPK3 (118094794): mitogen-activated protein kinase 3 [K04371; EC 2.7.11.24]
  PAK1 (118084973): serine/threonine-protein kinase PAK 1 [K04409; EC 2.7.11.1]
  MAPK9 (118080395): mitogen-activated protein kinase 9 isoform X1 [K04440; EC 2.7.11.24]
  MAPK10 (118084127): mitogen-activated protein kinase 10 [K04440; EC 2.7.11.24]
  MAPK8 (118096231): mitogen-activated protein kinase 8 isoform X1 [K04440; EC 2.7.11.24]
  MAPK14 (118088107): mitogen-activated protein kinase 14 isoform X1 [K04441; EC 2.7.11.24]
  MAPK13 (118088847): mitogen-activated protein kinase 13 isoform X1 [K04441; EC 2.7.11.24]
  MAPK11 (118090805): mitogen-activated protein kinase 11 isoform X1 [K04441; EC 2.7.11.24]
  MAPK12 (118091073): mitogen-activated protein kinase 12 isoform X1 [K04441; EC 2.7.11.24]
  MAPKAPK2 (118088174): MAP kinase-activated protein kinase 2 [K04443; EC 2.7.11.1]
  NFATC1 (118090569): nuclear factor of activated T-cells, cytoplasmic 1 isoform X1 [K04446]
  JUN (118089100): transcription factor AP-1 [K04448]
  AKT1 (118079987): RAC-alpha serine/threonine-protein kinase isoform X1 [K04456; EC 2.7.11.1]
  AKT3 (118081845): RAC-gamma serine/threonine-protein kinase isoform X1 [K04456; EC 2.7.11.1]
  AKT2 (118087137): RAC-beta serine/threonine-protein kinase [K04456; EC 2.7.11.1]
  MAP3K14 (118094799): mitogen-activated protein kinase kinase kinase 14 isoform X1 [K04466; EC 2.7.11.25]
  CHUK (118096210): inhibitor of nuclear factor kappa-B kinase subunit alpha [K04467; EC 2.7.11.10]
  NFKB2 (118096151): nuclear factor NF-kappa-B p100 subunit isoform X1 [K04469]
  RHOA (118080560): transforming protein RhoA [K04513]
  118097793: transforming protein RhoA-like [K04513]
  118086854: interleukin 1 beta [K04519]
  IL1B (118087328): interleukin-1 beta [K04519]
  IRF9 (118095209): interferon regulatory factor 9 [K04693]
  NFKBIA (118082229): NF-kappa-B inhibitor alpha [K04734]
  RELA (118075687): transcription factor p65 [K04735]
  ITPR1 (118080803): inositol 1,4,5-trisphosphate receptor type 1 isoform X1 [K04958]
  ITPR2 (118091007): inositol 1,4,5-trisphosphate receptor type 2 isoform X1 [K04959]
  ITPR3 (118089408): inositol 1,4,5-trisphosphate receptor type 3 isoform X1 [K04960]
  IL6 (118092352): interleukin-6 [K05405]
  IL12B (118076513): interleukin-12 subunit beta [K05425]
  IL23A (118081589): interleukin 23 subunit alpha [K05426]
  IL10 (118088579): interleukin-10 [K05443]
  IL17D (118085472): interleukin-17D [K05492]
  SRC (118088466): proto-oncogene tyrosine-protein kinase Src [K05704; EC 2.7.10.2]
  SYK (118076822): tyrosine-protein kinase SYK isoform X1 [K05855; EC 2.7.10.2]
  PLCG2 (118087873): 1-phosphatidylinositol 4,5-bisphosphate phosphodiesterase gamma-2 isoform X1 [K05859; EC 3.1.4.11]
  PRKCD (118080644): protein kinase C delta type isoform X1 [K06068; EC 2.7.11.13]
  118077690: serine/threonine-protein phosphatase 2B regulatory subunit [K06268]
  PPP3R1 (118082582): calcineurin subunit B type 1 isoform X1 [K06268]
  LOC118077881 (118077881): hepatic lectin-like isoform X1 [K06563]
  LOC118078531 (118078531): hepatic lectin-like [K06563]
  MDM2 (118090967): E3 ubiquitin-protein ligase Mdm2 [K06643; EC 2.3.2.27]
  IKBKB (118085966): inhibitor of nuclear factor kappa-B kinase subunit beta isoform X1 [K07209; EC 2.7.11.10]
  IKBKG (118078861): NF-kappa-B essential modulator isoform X1 [K07210]
  IKBKE (118088913): inhibitor of nuclear factor kappa-B kinase subunit epsilon isoform X1 [K07211; EC 2.7.11.10]
  118086429: tyrosine-protein phosphatase non-receptor type 11-like [K07293; EC 3.1.3.48]
  PTPN11 (118086624): tyrosine-protein phosphatase non-receptor type 11 isoform X1 [K07293; EC 3.1.3.48]
  BCL10 (118089288): B-cell CLL/lymphoma 10 [K07368]
  MALT1 (118077165): mucosa-associated lymphoid tissue lymphoma translocation protein 1 [K07369; EC 3.4.22.-]
  118076234: Rho guanine nucleotide exchange factor 12 [K07532]
  ARHGEF12 (118097407): rho guanine nucleotide exchange factor 12 isoform X1 [K07532]
  KRAS (118090655): GTPase KRas isoform X1 [K07827]
  118094849: GTPase KRas [K07827]
  NRAS (118089245): GTPase NRas [K07828]
  RRAS2 (118087289): ras-related protein R-Ras2 isoform X1 [K07830]
  RRAS (118094231): ras-related protein R-Ras [K07830]
  MRAS (118091508): ras-related protein M-Ras [K07831]
  FCER1G (118075942): high affinity immunoglobulin epsilon receptor subunit gamma [K07983]
  CYLD (118086619): ubiquitin carboxyl-terminal hydrolase CYLD isoform X1 [K08601; EC 3.4.19.12]
  118089226: ubiquitin carboxyl-terminal hydrolase CYLD-like [K08601; EC 3.4.19.12]
  118089857: ubiquitin carboxyl-terminal hydrolase CYLD-like [K08601; EC 3.4.19.12]
  118095149: ubiquitin carboxyl-terminal hydrolase CYLD-like [K08601; EC 3.4.19.12]
  PLK3 (118088637): serine\/threonine-protein kinase PLK3 [K08862; EC 2.7.11.21]
  RELB (118087476): transcription factor RelB isoform X1 [K09253]
  BCL3 (118087312): B-cell lymphoma 3 protein [K09258]
  IRF1 (118080343): interferon regulatory factor 1 [K09444]
  118095588: C-type lectin domain family 4 member D-like [K10058]
  STAT1 (118095191): signal transducer and activator of transcription 1-alpha/beta isoform X1 [K11220]
  STAT2 (118079505): signal transducer and activator of transcription 2 [K11221]
  118089145: LOW QUALITY PROTEIN: prostaglandin G\/H synthase 2-like [K11987; EC 1.14.99.1]
  PTGS2 (118089253): prostaglandin G\/H synthase 2 [K11987; EC 1.14.99.1]
  EGR2 (118096465): E3 SUMO-protein ligase EGR2 isoform X1 [K12496]
  EGR3 (118097156): early growth response protein 3 [K12497]
  CARD9 (118083675): caspase recruitment domain-containing protein 9 [K12794]
  LOC118095381 (118095381): apoptosis-associated speck-like protein containing a CARD [K12799]
  NLRP6 (118077475): NACHT, LRR and PYD domains-containing protein 6 [K12800]
  LSP1 (118088193): lymphocyte-specific protein 1 [K14957]
  KSR1 (118097008): kinase suppressor of Ras 1 [K14958]
  NFATC2 (118088305): nuclear factor of activated T-cells, cytoplasmic 2 isoform X1 [K17332]
  NFATC3 (118086362): nuclear factor of activated T-cells, cytoplasmic 3 [K17333]
  NFATC4 (118078720): nuclear factor of activated T-cells, cytoplasmic 4 [K17334]
  LOC118096740 (118096740): C-C motif chemokine 22 [K21095]
  CBLB (118084650): E3 ubiquitin-protein ligase CBL-B isoform X1 [K22517; EC 2.3.2.27]
